EMBL GEMs Marinococcus halotolerans DSM 16375: TCA cycle
Organism: Marinococcus halotolerans DSM 16375
3 reactions and 3 genes.
The model file names no subsystems; reactions are grouped by the subsystem or pathway that their identifiers have in BiGG, VMH, KEGG or MetaCyc, so a group may be only a fragment of its pathway.

- ATP + Bicarbonate + Pyruvate → ADP + H+ + Oxaloacetate + Phosphate in the cytosol. Pyruvate carboxylase (EC 6.4.1.1), encoded by WP_022792658.1.
- NAD+ + Dihydrolipoamide → H+ + NADH + Lipoamide in the cytosol. Pyruvate dehydrogenase (dihydrolipoamide dehydrogenase) reversible (EC 1.8.1.4), encoded by WP_022792642.1 or WP_027847157.1.
- 2-Oxoglutarate + H+ + Lipoamide ⇌ CO2 + S Succinyldihydrolipoamide in the cytosol. Oxoglutarate dehydrogenase (lipoamide) (EC 1.2.4.2), no gene assigned.